# Chromatin organisation > post-translational histone modification > histone acetylation > NuA4 histone acetyltransferase complex > TINTIN module

Organism: Petunia axillaris
Source: MapMan bin assignment (PLAZA 5.0)

Chromatin organisation > post-translational histone modification > histone acetylation > NuA4 histone acetyltransferase complex > TINTIN module > component EAF7 (1):
Peaxi162Scf00175g00019

Chromatin organisation > post-translational histone modification > histone acetylation > NuA4 histone acetyltransferase complex > TINTIN module > methylation reader component MRG (2):
Peaxi162Scf00266g00098, Peaxi162Scf00945g00215

Identifier: 12.3.1.1.3
Parent bin: Chromatin organisation > post-translational histone modification > histone acetylation > NuA4 histone acetyltransferase complex
Child terms with annotated genes: Chromatin organisation > post-translational histone modification > histone acetylation > NuA4 histone acetyltransferase complex > TINTIN module > component EAF7 (1); Chromatin organisation > post-translational histone modification > histone acetylation > NuA4 histone acetyltransferase complex > TINTIN module > methylation reader component MRG (2)
